A KEGG organism pathway
Organism: Mercenaria mercenaria (northern quahog) (Eukaryotes > Animals > other Protostomes > Mollusks)
The steps and any description are KEGG's general ones. This genome's genes are matched to them by orthology.

Reaction sequence 1 (genes listed for only part of it):
Step 1: 4-Hydroxybenzoate + all-trans-Polyprenyl diphosphate => 4-Hydroxy-3-polyprenylbenzoate. all-trans-Polyprenyl diphosphate + 4-Hydroxybenzoate <=> 4-Hydroxy-3-polyprenylbenzoate + Diphosphate (R05000, EC 2.5.1.39). Catalysed by 4-hydroxybenzoate polyprenyltransferase: 123529817.
Step 2: 4-Hydroxy-3-polyprenylbenzoate => 3,4-Dihydroxy-5-polyprenylbenzoate. 4-Hydroxy-3-polyprenylbenzoate + 2 Reduced [2Fe-2S] ferredoxin + Oxygen + 2 H+ <=> 3,4-Dihydroxy-5-polyprenylbenzoate + 2 Oxidized [2Fe-2S] ferredoxin + H2O (R08770, EC 1.14.15.45). Catalysed by 4-hydroxy-3-polyprenylbenzoate 5-hydroxylase / 2-methoxy-6-polyprenylphenol 4-hydroxylase: 123530976.
Step 3: 3,4-Dihydroxy-5-polyprenylbenzoate => 3-Methoxy-4-hydroxy-5-polyprenylbenzoate. 3,4-Dihydroxy-5-polyprenylbenzoate + S-Adenosyl-L-methionine <=> 3-Methoxy-4-hydroxy-5-polyprenylbenzoate + S-Adenosyl-L-homocysteine (R08771, EC 2.1.1.114). Catalysed by polyprenyldihydroxybenzoate methyltransferase / 3-demethylubiquinol 3-O-methyltransferase: 123552186.
Step 4: 3-Methoxy-4-hydroxy-5-polyprenylbenzoate => 2-Polyprenyl-6-methoxyphenol. 3-Methoxy-4-hydroxy-5-polyprenylbenzoate <=> 2-Polyprenyl-6-methoxyphenol + CO2 (R08772, EC 4.1.1.130). Catalysed by 4-hydroxy-3-methoxy-5-polyprenylbenzoate decarboxylase: 123554465.
Step 5: 2-Polyprenyl-6-methoxyphenol => 2-Methoxy-6-all-trans-polyprenyl-1,4-benzoquinol. 2-Polyprenyl-6-methoxyphenol + 2 Reduced [2Fe-2S] ferredoxin + Oxygen + 2 H+ <=> 2-Methoxy-6-all-trans-polyprenyl-1,4-benzoquinol + 2 Oxidized [2Fe-2S] ferredoxin + H2O (R13426, EC 1.14.15.46). Catalysed by 4-hydroxy-3-polyprenylbenzoate 5-hydroxylase / 2-methoxy-6-polyprenylphenol 4-hydroxylase: 123530976.
Step 6: 2-Methoxy-6-all-trans-polyprenyl-1,4-benzoquinol => 5-Methoxy-2-methyl-3-(all-trans-polyprenyl)benzene-1,4-diol. S-Adenosyl-L-methionine + 2-Methoxy-6-all-trans-polyprenyl-1,4-benzoquinol <=> S-Adenosyl-L-homocysteine + 5-Methoxy-2-methyl-3-(all-trans-polyprenyl)benzene-1,4-diol (R09737, EC 2.1.1.201). Catalysed by 2-methoxy-6-polyprenyl-1,4-benzoquinol methylase: 123533832.
Step 7: 5-Methoxy-2-methyl-3-(all-trans-polyprenyl)benzene-1,4-diol <=> 2-Polyprenyl-3-methyl-6-methoxy-1,4-benzoquinone. Reaction R13456. No gene is listed for this step.
Step 8: 2-Polyprenyl-3-methyl-6-methoxy-1,4-benzoquinone => 2-Polyprenyl-3-methyl-5-hydroxy-6-methoxy-1,4-benzoquinone. 2-Polyprenyl-3-methyl-6-methoxy-1,4-benzoquinone + NADH + Oxygen <=> 2-Polyprenyl-3-methyl-5-hydroxy-6-methoxy-1,4-benzoquinone + NAD+ + H2O (R13408, EC 1.14.13.253). Catalysed by 3-demethoxyubiquinone 3-hydroxylase (NADH): 123564526.
Step 9: 2-Polyprenyl-3-methyl-5-hydroxy-6-methoxy-1,4-benzoquinone <=> Ubiquinone. 2-Polyprenyl-3-methyl-5-hydroxy-6-methoxy-1,4-benzoquinone + S-Adenosyl-L-methionine <=> Ubiquinone + S-Adenosyl-L-homocysteine (R08781, EC 2.1.1.64). Catalysed by polyprenyldihydroxybenzoate methyltransferase / 3-demethylubiquinol 3-O-methyltransferase: 123552186.

Further reactions:
- 5-Methoxy-2-methyl-3-(all-trans-polyprenyl)benzene-1,4-diol => 3-Demethylubiquinol. 5-Methoxy-2-methyl-3-(all-trans-polyprenyl)benzene-1,4-diol + Reduced acceptor + Oxygen <=> 3-Demethylubiquinol + Acceptor + H2O (R12067, EC 1.14.99.60). Catalysed by 3-demethoxyubiquinol 3-hydroxylase: 123564526.
- Phylloquinol => Vitamin K1 epoxide. Gla protein + Vitamin K1 epoxide + H2O <=> Gla protein precursor + Phylloquinol + CO2 + Oxygen (R05144, EC 4.1.1.90). Catalysed by vitamin K-dependent gamma-carboxylase: 123562038.
- Vitamin K1 epoxide => Phylloquinone. Phylloquinone + Oxidized dithiothreitol + H2O <=> Vitamin K1 epoxide + Dithiothreitol (R03511, EC 1.17.4.4). Catalysed by vitamin-K-epoxide reductase (warfarin-sensitive): 123535186.
- Phylloquinone => Phylloquinol. Phylloquinone + NADH + H+ <=> Phylloquinol + NAD+ (R03816, EC 1.6.5.2). Catalysed by NAD(P)H dehydrogenase (quinone): 123557620.
- Links 2-Polyprenyl-3-methyl-6-methoxy-1,4-benzoquinone and 2-Polyprenyl-3-methyl-5-hydroxy-6-methoxy-1,4-benzoquinone. 2-Polyprenyl-3-methyl-6-methoxy-1,4-benzoquinone + Reduced acceptor + Oxygen <=> 2-Polyprenyl-3-methyl-5-hydroxy-6-methoxy-1,4-benzoquinone + Acceptor + H2O (R08775, EC 1.14.13.-). Catalysed by 3-demethoxyubiquinol 3-hydroxylase: 123564526.
- Menaquinol => 2,3-Epoxymenaquinone. 2,3-Epoxymenaquinone + Gla protein + H2O <=> Menaquinol + Gla protein precursor + CO2 + Oxygen (R09991, EC 4.1.1.90). Catalysed by vitamin K-dependent gamma-carboxylase: 123562038.
- 2,3-Epoxymenaquinone => Menaquinone. 2,3-Epoxymenaquinone + Dithiothreitol <=> Menaquinone + Oxidized dithiothreitol + H2O (R09992, EC 1.17.4.4). Catalysed by vitamin-K-epoxide reductase (warfarin-sensitive): 123535186.
- Menaquinone => Menaquinol. Menaquinone + H+ + NADH <=> Menaquinol + NAD+ (R02964, EC 1.6.5.2). Catalysed by NAD(P)H dehydrogenase (quinone): 123557620.
- L-Tyrosine => 3-(4-Hydroxyphenyl)pyruvate. L-Tyrosine + 2-Oxoglutarate <=> 3-(4-Hydroxyphenyl)pyruvate + L-Glutamate (R00734, EC 2.6.1.5). Catalysed by tyrosine aminotransferase: 128558050.
- 3-(4-Hydroxyphenyl)pyruvate => Homogentisate. 3-(4-Hydroxyphenyl)pyruvate + Oxygen <=> Homogentisate + CO2 (R02521, EC 1.13.11.27). Catalysed by 4-hydroxyphenylpyruvate dioxygenase: 123535021.
- 4-Coumarate => p-Coumaroyl-CoA. ATP + 4-Coumarate + CoA <=> AMP + Diphosphate + p-Coumaroyl-CoA (R01616, EC 6.2.1.12). Catalysed by 4-coumarate--CoA ligase: 123527392, 123527397, 123531119, 123532762, 123537651, 123545326, 123546613, 123547563, 123558393, 123563795, 123563937, 123565832.
- 2-Hexaprenyl-3-methyl-5-hydroxy-6-methoxy-1,4-benzoquinone => Ubiquinone. 2-Hexaprenyl-3-methyl-5-hydroxy-6-methoxy-1,4-benzoquinone + S-Adenosyl-L-methionine <=> Ubiquinone-6 + S-Adenosyl-L-homocysteine (R02175, EC 2.1.1.64). Catalysed by polyprenyldihydroxybenzoate methyltransferase / 3-demethylubiquinol 3-O-methyltransferase: 123552186.
- S-Adenosyl-L-methionine + 3-Demethylubiquinone-9 <=> S-Adenosyl-L-homocysteine + Ubiquinone-9 (R07235, EC 2.1.1.64). Catalysed by polyprenyldihydroxybenzoate methyltransferase / 3-demethylubiquinol 3-O-methyltransferase: 123552186.
- 2-Polyprenyl-6-methoxyphenol + Oxygen <=> 2-Polyprenyl-6-methoxy-1,4-benzoquinone + H2O (R08773, EC 1.14.13.-). Catalysed by 4-hydroxy-3-polyprenylbenzoate 5-hydroxylase / 2-methoxy-6-polyprenylphenol 4-hydroxylase: 123530976.
- 2-Polyprenyl-6-methoxy-1,4-benzoquinone + S-Adenosyl-L-methionine <=> 2-Polyprenyl-3-methyl-6-methoxy-1,4-benzoquinone + S-Adenosyl-L-homocysteine (R08774). Catalysed by 2-methoxy-6-polyprenyl-1,4-benzoquinol methylase: 123533832.

Compounds on the reference map, across all species:
L-Tyrosine; 4-Hydroxybenzoate; p-Coumaroyl-CoA; Chorismate; Geranyl diphosphate; Geranylgeranyl diphosphate; Ubiquinol; Ubiquinone; trans-Cinnamate; Homogentisate; 4-Coumarate; Menaquinone; Isochorismate; 3-(4-Hydroxyphenyl)pyruvate; Phylloquinone; alpha-Tocopherol; gamma-Tocopherol; 2-Succinylbenzoate; 4-Hydroxybenzoyl-CoA; 2-Succinylbenzoyl-CoA; Phylloquinol; 1,4-Dihydroxy-2-naphthoate; (R)-3-(4-Hydroxyphenyl)lactate; 4-(beta-D-Glucosyloxy)benzoate; all-trans-Nonaprenyl diphosphate; Phytyl diphosphate; 2-Polyprenylphenol; (1R,6R)-6-Hydroxy-2-succinylcyclohexa-2,4-diene-1-carboxylate; Menaquinol; all-trans-Polyprenyl diphosphate; 4-Hydroxy-3-polyprenylbenzoate; Vitamin K1 epoxide; Spirodilactone; Geranylhydroquinone; 2-Phytyl-1,4-naphthoquinone; delta-Tocopherol; beta-Tocopherol; alpha-Tocotrienol; beta-Tocotrienol; gamma-Tocotrienol; delta-Tocotrienol; 1,4-Dihydroxy-2-naphthoyl-CoA; 2-Methyl-6-phytylquinol; 2,3-Dimethyl-5-phytylquinol; 2-Succinyl-5-enolpyruvyl-6-hydroxy-3-cyclohexene-1-carboxylate; Plastoquinol-9; Futalosine; Dehypoxanthine futalosine; Cyclic dehypoxanthine futalosine; 1,4-Dihydroxy-6-naphthoate; Shikonin; 2-Polyprenyl-6-hydroxyphenol; 2-Polyprenyl-6-methoxyphenol; 3,4-Dihydroxy-5-polyprenylbenzoate; 3-Methoxy-4-hydroxy-5-polyprenylbenzoate; 2-Polyprenyl-3-methyl-6-methoxy-1,4-benzoquinone; 2-Polyprenyl-3-methyl-5-hydroxy-6-methoxy-1,4-benzoquinone; 2-Methyl-6-solanyl-1,4-benzoquinol; Geranyl-hydroxybenzoate; 3''-Hydroxy-geranylhydroquinone; Deoxyshikonin; Dihydroechinofuran; Dihydroshikonofuran; Demethylmenaquinol; 2-Methoxy-6-all-trans-polyprenyl-1,4-benzoquinol; 5-Methoxy-2-methyl-3-(all-trans-polyprenyl)benzene-1,4-diol; 2,3-Epoxymenaquinone; 6-Geranylgeranyl-2-methylbenzene-1,4-diol; 6-Geranylgeranyl-2,3-dimethylbenzene-1,4-diol; 3-[(1-Carboxyvinyl)oxy]benzoate; 6-Amino-6-deoxyfutalosine; Demethylphylloquinol; 3-Demethylubiquinol; 2-Carboxy-1,4-naphthoquinone

This pathway is Ubiquinone and other terpenoid-quinone biosynthesis - Mercenaria mercenaria (northern quahog).
KEGG pathway mmer00130
Class: Metabolism > Metabolism of cofactors and vitamins

Ubiquinone (UQ), also called coenzyme Q, and plastoquinone (PQ) are electron carriers in oxidative phosphorylation and photosynthesis, respectively. The quinoid nucleus of ubiquinone is derived from the shikimate pathway; 4-hydroxybenzoate is directly formed from chorismate in bacteria, while it can be formed from either chorismate or tyrosine in yeast. The following biosynthesis of terpenoid moiety involves reactions of prenylation, decarboxylation, and three hydroxylations alternating with three methylations. The order of these reactions are somewhat different between bacteria and yeast. Phylloquinone (vitamin K1), menaquinone (vitamin K2), and tocopherol (vitamin E) are fat-soluble vitamins. Phylloquinone is a compound present in all photosynthetic plants serving as a cofactor for photosystem I-mediated electron transport. Menaquinone is an obligatory component of the electron-transfer pathway in bacteria.

Modules complete in this genome:
- Ubiquinone biosynthesis, eukaryotes, 4-hydroxybenzoate + polyprenyl-PP => ubiquinone (M00128)

Related pathways:
- Oxidative phosphorylation; Phenylalanine, tyrosine and tryptophan biosynthesis; Terpenoid backbone biosynthesis
